Tryptophan metabolism - Echinococcus granulosus (hydatid tapeworm)
KEGG pathway egl00380
Organism: Echinococcus granulosus (hydatid tapeworm) (Eukaryotes > Animals > other Protostomes > Flatworms)
Derived from the reference map by orthology, which does not show that the pathway is active here.
Class: Metabolism > Amino acid metabolism

[Melatonin biosynthesis, animals, tryptophan => serotonin => melatonin (module M00037, partly present)]
1. L-Tryptophan => 5-Hydroxy-L-tryptophan. Tetrahydrobiopterin + L-Tryptophan + Oxygen <=> 5-Hydroxy-L-tryptophan + Dihydrobiopterin + H2O (R01814, EC 1.14.16.4). Catalysed by tryptophan 5-monooxygenase: EGR_07589.
2. 5-Hydroxy-L-tryptophan => Serotonin. 5-Hydroxy-L-tryptophan <=> Serotonin + CO2 (R02701, EC 4.1.1.28). Catalysed by aromatic-L-amino-acid/L-tryptophan decarboxylase: EGR_09525.
3. Serotonin => N-Acetylserotonin. Reaction R02911. No gene is listed for this step.
4. N-Acetylserotonin => Melatonin. Reaction R03130. No gene is listed for this step.

[Further reactions]
  L-Tryptophan => L-Formylkynurenine. L-Tryptophan + Oxygen <=> L-Formylkynurenine (R00678, EC 1.13.11.52). Catalysed by indoleamine 2,3-dioxygenase: EGR_09710.
  3-Hydroxy-L-kynurenine => 3-Hydroxyanthranilate. 3-Hydroxy-L-kynurenine + H2O <=> 3-Hydroxyanthranilate + L-Alanine (R02668, EC 3.7.1.3). Catalysed by kynureninase: EGR_06348.
  L-Tryptophan => Tryptamine. L-Tryptophan <=> Tryptamine + CO2 (R00685, EC 4.1.1.105, 4.1.1.28). Catalysed by aromatic-L-amino-acid/L-tryptophan decarboxylase: EGR_09525.
  Indole-3-acetaldehyde => Indole-3-acetate. Indole-3-acetaldehyde + NAD+ + H2O <=> Indole-3-acetate + NADH + H+ (R02678, EC 1.2.1.3). Catalysed by aldehyde dehydrogenase (NAD+): EGR_03415, EGR_07699.
  L-Formylkynurenine => Formylanthranilate. L-Formylkynurenine + H2O <=> Formylanthranilate + L-Alanine (R03936, EC 3.7.1.3). Catalysed by kynureninase: EGR_06348.
  L-Kynurenine => Anthranilate. L-Kynurenine + H2O <=> Anthranilate + L-Alanine (R00987, EC 3.7.1.3). Catalysed by kynureninase: EGR_06348.
  2-Oxoadipate => Glutaryl-CoA. 2-Oxoadipate + CoA + NAD+ <=> Glutaryl-CoA + CO2 + NADH + H+ (R01933, EC 1.2.1.-). Catalysed by dihydrolipoyl dehydrogenase: EGR_01706; 2-oxoglutarate dehydrogenase E2 component (dihydrolipoamide succinyltransferase): EGR_01545.
  (S)-3-Hydroxybutanoyl-CoA => Acetoacetyl-CoA. (S)-3-Hydroxybutanoyl-CoA + NAD+ <=> Acetoacetyl-CoA + NADH + H+ (R01975, EC 1.1.1.35). Catalysed by 3-hydroxyacyl-CoA dehydrogenase: EGR_03347.
  Acetoacetyl-CoA => Acetyl-CoA. 2 Acetyl-CoA <=> CoA + Acetoacetyl-CoA (R00238, EC 2.3.1.9). Catalysed by acetyl-CoA C-acetyltransferase: EGR_02595.
  5-Hydroxy-L-tryptophan => 5-Hydroxy-N-formylkynurenine. 5-Hydroxy-L-tryptophan + Oxygen <=> 5-Hydroxy-N-formylkynurenine (R02702, EC 1.13.11.52). Catalysed by indoleamine 2,3-dioxygenase: EGR_09710.
  5-Hydroxykynurenine => 5-Hydroxykynurenamine. 5-Hydroxykynurenamine + CO2 <=> 5-Hydroxykynurenine (R04909, EC 4.1.1.28). Catalysed by aromatic-L-amino-acid/L-tryptophan decarboxylase: EGR_09525.
  5-Hydroxyindoleacetaldehyde => 5-Hydroxyindoleacetate. 5-Hydroxyindoleacetaldehyde + NAD+ + H2O <=> 5-Hydroxyindoleacetate + H+ + NADH (R04903, EC 1.2.1.3). Catalysed by aldehyde dehydrogenase (NAD+): EGR_03415, EGR_07699.
  Serotonin => Formyl-5-hydroxykynurenamine. Serotonin + Oxygen <=> Formyl-5-hydroxykynurenamine (R02909, EC 1.13.11.52). Catalysed by indoleamine 2,3-dioxygenase: EGR_09710.
  Melatonin => Formyl-N-acetyl-5-methoxykynurenamine. Melatonin + Oxygen <=> Formyl-N-acetyl-5-methoxykynurenamine (R03628, EC 1.13.11.52). Catalysed by indoleamine 2,3-dioxygenase: EGR_09710.
  Tryptamine => Indole-3-acetaldehyde. Tryptamine + H2O + Oxygen <=> Indole-3-acetaldehyde + Ammonia + Hydrogen peroxide (R02173, EC 1.4.3.22). Catalysed by diamine oxidase: EGR_03941.

[Compounds on the reference map, across all species]
Acetyl-CoA; L-Tryptophan; Anthranilate; 2-Oxoadipate; L-Kynurenine; Indolepyruvate; Acetoacetyl-CoA; Tryptamine; Indole; Glutaryl-CoA; 3-Hydroxyanthranilate; Indole-3-acetaldehyde; 5-Hydroxy-L-tryptophan; Serotonin; Crotonoyl-CoA; Indole-3-acetate; Indole-3-ethanol; N-Acetylserotonin; 7,8-Dihydroxykynurenate; (S)-3-Hydroxybutanoyl-CoA; 7,8-Dihydro-7,8-dihydroxykynurenate; 4-(2-Aminophenyl)-2,4-dioxobutanoate; Melatonin; 4-Hydroxy-2-quinolinecarboxylic acid; 2-Aminophenol; 2-Aminophenoxazin-3-one; N-Acetylisatin; 2-Aminomuconate; N-Acetylindoxyl; Xanthurenic acid; (Indol-3-yl)acetamide; L-Formylkynurenine; 2,3-Dihydroxyindole; Indole-3-acetaldehyde oxime; 3-Indoleacetonitrile; 3-Hydroxy-L-kynurenine; (Indol-3-yl)glycolaldehyde; gamma-Oxalocrotonate; 2-Formylaminobenzaldehyde; Quinolinate; 2-Aminomuconate semialdehyde; 2-Amino-3-carboxymuconate semialdehyde; 5-Hydroxyindoleacetaldehyde; 5-Hydroxyindoleacetate; 3-Hydroxykynurenamine; 4,8-Dihydroxyquinoline; 5-Hydroxykynurenamine; 4,6-Dihydroxyquinoline; Cinnavalininate; 5-(3'-Carboxy-3'-oxopropenyl)-4,6-dihydroxypicolinate; Formyl-N-acetyl-5-methoxykynurenamine; 6-Hydroxymelatonin; 3-Methylindolepyruvate; 4-(2-Amino-3-hydroxyphenyl)-2,4-dioxobutanoate; 5-Hydroxyindolepyruvate; Formyl-5-hydroxykynurenamine; 5-Hydroxy-N-formylkynurenine; 5-Hydroxykynurenine; 4-(2-Amino-5-hydroxyphenyl)-2,4-dioxobutanoate; Formylanthranilate; 5-(2'-Formylethyl)-4,6-dihydroxypicolinate; 5-(2'-Carboxyethyl)-4,6-dihydroxypicolinate; 5-(3'-Carboxy-3'-oxopropyl)-4,6-dihydroxypicolinate; Indoxyl; 5-Methoxytryptamine; 5-Methoxyindoleacetate; 6-Hydroxykynurenate; 8-Methoxykynurenate; 3-Methoxyanthranilate; 5-Hydroxyindoleacetylglycine; 3-Methyldioxyindole; 2-Formaminobenzoylacetate; Glucobrassicin; N-Methylserotonin; N-Methyltryptamine; Skatole; Picolinic acid; Indolylmethylthiohydroximate; Indolylmethyl-desulfoglucosinolate; S-(Indolylmethylthiohydroximoyl)-L-cysteine; N-Hydroxyl-tryptamine; (R)-(Indol-3-yl)lactate; 2-Oxoindole-3-acetate; Didemethylasterriquinone D

[Related pathways]
  Glycolysis / Gluconeogenesis; Phenylalanine, tyrosine and tryptophan biosynthesis; Nicotinate and nicotinamide metabolism
